# Coenzyme metabolism > tetrahydrofolate metabolism > folyl-polyglutamate synthetase

Organism: Glycine max
Source: MapMan bin assignment (PLAZA 5.0)

Genes assigned to this bin (5):
- LOC100527932 (putative folylpolyglutamate synthase)
- LOC100805027 (folylpolyglutamate synthase)
- LOC100810539 (folylpolyglutamate synthase)
- LOC100811054 (folylpolyglutamate synthase)
- LOC100811863 (folylpolyglutamate synthase)

Identifier: 7.5.6
Parent bin: Coenzyme metabolism > tetrahydrofolate metabolism
